Carbohydrate metabolism > sucrose metabolism > translocation > sucrose transporter
Acer truncatum, MapMan bin assignment (PLAZA 5.0)

Identifier: 3.1.3.1
Parent bin: Carbohydrate metabolism > sucrose metabolism > translocation

Genes assigned to this bin (1):
- Atru.chr11.1832
